MapMan bin: Cell cycle organisation > mitosis and meiosis > metaphase to anaphase transition > Anaphase-Promoting Complex/Cyclosome (APC/C)-dependent ubiquitination > APC/C E3 ubiquitin protein ligase complex > catalytic core subcomplex > component APC10
Species: Brassica oleracea
Database: MapMan bin assignment (PLAZA 5.0)
Identifier: 13.3.3.1.1.3.2
Parent bin: Cell cycle organisation > mitosis and meiosis > metaphase to anaphase transition > Anaphase-Promoting Complex/Cyclosome (APC/C)-dependent ubiquitination > APC/C E3 ubiquitin protein ligase complex > catalytic core subcomplex

Genes assigned to this bin (2):
- BolC3t18168H
- BolC7t40857H
